Pathway: Galactose metabolism - Erythrobacteraceae bacterium WH01K
KEGG pathway ebk00052
Organism: Erythrobacteraceae bacterium WH01K (Prokaryotes > Bacteria > Alphaproteobacteria > unclassified Erythrobacteraceae)
Genes are placed on KEGG's reference pathway by orthology. The organism may not use every step.
Only part of this genome's gene assignments is listed here.
Class: Metabolism > Carbohydrate metabolism

## Reactions
- UDP-alpha-D-galactose <=> UDP-glucose. UDP-glucose <=> UDP-alpha-D-galactose (R00291, EC 5.1.3.2). Catalysed by UDP-glucose 4-epimerase: galE (PF049_00315).
- alpha-D-Glucose <=> alpha-D-Glucose 6-phosphate. ATP + alpha-D-Glucose <=> ADP + alpha-D-Glucose 6-phosphate (R01786, EC 2.7.1.2). Catalysed by glucokinase: glk (PF049_11930).
- Sucrose => D-Glucose + D-Fructose. Sucrose + H2O <=> D-Fructose + D-Glucose (R00801, EC 3.2.1.20). Catalysed by alpha-glucosidase: PF049_11910.
- D-Glucose 1-phosphate <=> UDP-glucose. UTP + D-Glucose 1-phosphate <=> Diphosphate + UDP-glucose (R00289, EC 2.7.7.9). Catalysed by UTP--glucose-1-phosphate uridylyltransferase: galU (PF049_03065).
